PEX6: predicted functional interactions
Reactome functional interaction network. Organism: Homo sapiens.

- PEX6 has a predicted functional interaction (classifier score) with LONP2 (0.89), PEX19 (0.93), PEX3 (0.94).